Photosynthesis > photorespiration > glycolate oxidase
Cenchrus purpureus, MapMan bin assignment (PLAZA 5.0)

Identifier: 1.3.2
Parent bin: Photosynthesis > photorespiration

Genes assigned to this bin (11):
- GWHGAORA021371
- GWHGAORA021370
- GWHGAORA021335
- GWHGAORA063156
- GWHGAORA046692
- GWHGAORA050671
- GWHGAORA021372
- GWHGAORA021334
- GWHGAORA063155
- GWHGAORA063154
- GWHGAORA019932
